Amino acids and related molecules in Bacillus lonarensis 25nlg
Subsystem of EMBL GEMs Bacillus lonarensis 25nlg, a genome-scale metabolic model of Bacillus lonarensis 25nlg. It holds 16 reactions and 11 genes.
The model file names no subsystems; reactions are grouped by the subsystem or pathway that their identifiers have in BiGG, VMH, KEGG or MetaCyc, so a group may be only a fragment of its pathway.

1. Tetrahydrodipicolinate acetyltransferase, EC 2.3.1.-, 2.3.1.89
   Acetyl-CoA + H2O + 2,3,4,5-Tetrahydrodipicolinate → CoA + N Acetyl L 2 amino 6 oxopimelate  (cytosol)
   Genes: WP_090775621.1

2. Acetyl L L diaminopimelate aminotransferase
   L-Glutamate + N Acetyl L 2 amino 6 oxopimelate → 2-Oxoglutarate + N6 Acetyl LL 2 6 diaminopimelate  (cytosol)

3. N6 acetyl LL 2 6 diaminoheptanedioate amidohydrolase
   H2O + N6 Acetyl LL 2 6 diaminopimelate ⇌ LL-2,6-Diaminoheptanedioate + Acetate  (cytosol)
   Genes: WP_090775501.1

4. Ornithine transaminase, EC 2.6.1.13
   2-Oxoglutarate + L Ornithine → L-Glutamate + L-Glutamate 5-semialdehyde  (cytosol)
   Genes: WP_090776279.1

5. Arginase, EC 3.5.3.1
   L-Arginine + H2O → Urea + L Ornithine  (cytosol)
   Genes: WP_090776278.1

6. Dihydroxy acid dehydratase  2 3 dihydroxy 3 methylpentanoate
   (R)-2,3-Dihydroxy-3-methylpentanoate → H2O + R 2 Oxo 3 methylpentanoate  (cytosol)

7. Isoleucine dehydrogenase, EC 1.4.1.20, 1.4.1.9
   H2O + L-Isoleucine + NAD+ ⇌ H+ + NADH + Ammonium + R 2 Oxo 3 methylpentanoate  (cytosol)
   Genes: WP_090775413.1

8. 3 hydroxyisobutyrate dehydrogenase
   NAD+ + 3-Hydroxy-2-methylpropanoate → H+ + NADH + 2R 2 Methyl 3 oxopropanoate  (cytosol)

9. Imidazolonepropionase, EC 3.5.2, 3.5.2.7
   H2O + 4-Imidazolone-5-propanoate → N-Formimidoyl-L-glutamate  (cytosol)
   Genes: WP_090774776.1

10. Formimidoylglutamase, EC 3.5.3.8
   H2O + N-Formimidoyl-L-glutamate → L-Glutamate + Formamide  (cytosol)
   Genes: WP_090774777.1

11. Methylmalonate semialdehyde dehydrogenase  acylating
   CoA + NAD+ + S Methylmalonate semialdehyde → CO2 + NADH + Propanoyl-CoA  (cytosol)
   Genes: WP_090776150.1

12. Tryptophanase  L cysteine, EC 4.4.1.1, 4.4.1.28, 4.4.1.8
   L-Cysteine + H2O → H+ + Hydrogen sulfide + Ammonium + Pyruvate  (cytosol)
   Genes: WP_090776458.1

13. L methionine R oxide reductase  trdrd
   Reduced thioredoxin + L methionine R oxide → H2O + L-Methionine + Oxidized thioredoxin  (cytosol)
   Genes: WP_090775535.1

14. L methionine R oxide  H2O2
   Hydrogen peroxide + L-Methionine → H2O + L methionine R oxide  (cytosol)
   Genes: WP_090775535.1

15. L methionine S oxide reductase  H2O2
   Hydrogen peroxide + L-Methionine → H2O + L Methionine S oxide  (cytosol)
   Genes: WP_090775536.1

16. L methionine S oxide reductase  trdrd, EC 1.8.4.13, 1.8.4.14
   Reduced thioredoxin + L Methionine S oxide → H2O + L-Methionine + Oxidized thioredoxin  (cytosol)
   Genes: WP_090775536.1

Genes: WP_090775501.1, WP_090775621.1, WP_090776278.1, WP_090774777.1, WP_090775413.1, WP_090774776.1, WP_090775535.1, WP_090775536.1, WP_090776150.1, WP_090776279.1, WP_090776458.1